# Phytohormone action > cytokinin > biosynthesis > adenylate isopentenyltransferase

Organism: Zea mays
Source: MapMan bin assignment (PLAZA 5.0)

Genes assigned to this bin (8):
- LOC100158226 (isopentenyl transferase IPT5)
- LOC103630695 (adenylate isopentenyltransferase)
- LOC103636191 (adenylate isopentenyltransferase)
- LOC103644233 (adenylate isopentenyltransferase 5, chloroplastic)
- LOC103646537 (adenylate isopentenyltransferase 5, chloroplastic)
- LOC103649047 (adenylate isopentenyltransferase 5, chloroplastic)
- LOC103651327 (adenylate isopentenyltransferase)
- LOC103651988 (adenylate isopentenyltransferase 5, chloroplastic)

Identifier: 11.4.1.1
Parent bin: Phytohormone action > cytokinin > biosynthesis
